Organism: Brassica rapa
Source: MapMan bin assignment (PLAZA 5.0)

Genes assigned to this bin (3):
- BraA02t05416Z
- BraA03t10177Z
- BraA10t44222Z

MapMan bin: Protein biosynthesis > organelle machinery > plastidial ribosome > large ribosomal subunit proteome > component psPSRP6
Identifier: 17.7.2.1.33
Parent bin: Protein biosynthesis > organelle machinery > plastidial ribosome > large ribosomal subunit proteome
